# Trim55
Organism: Rattus norvegicus (translated from human by orthology)
Evidence: text mining, prediction, high-throughput screens or automatic expansion of pathway diagrams; not curated as such by hand
Identifier: Q5PQN5
Protein name: Tripartite motif-containing protein 55

Text-mined or predicted regulation:
- Transcription factors without a cited paper, each regulates transcription of Trim55: A0A8I5ZMQ8, Fos, Foxa1, Gata3, Tal1, Tfap2c [PAZAR, DoRothEA confidence D]; B0BMU5, Ep300, Jun, Jund, Max, Tcf12 [ENCODE-distal]; Esr1, Gata2 [ENCODE-proximal, PAZAR, DoRothEA confidence D]; Satb1 [ReMap, DoRothEA confidence D]; Tp53 [PAZAR, ReMap, DoRothEA confidence B]